Organism: Mus musculus (translated from human by orthology)
Modification: phosphorylation
Evidence: text mining, prediction, high-throughput screens or automatic expansion of pathway diagrams; not curated as such by hand; the effect may be indirect

Proteins and sites reported downstream:
1. Src: Tyr418 [REACH; PMID 29137389]; Tyr424 [REACH; PMID 29137389]

Upstream protein: Ctsg
Protein name: Cathepsin G